Organism: Methanofollis tationis. Proteins placed by automatic annotation (unreviewed entries).

Sub-pathway: L-histidine from 5-phospho-alpha-D-ribose 1-diphosphate
Step 1 of 9: ATP phosphoribosyltransferase (EC 2.4.2.17). Genes: hisG (HWN36_02765, A0A7K4HLX6)
  1-(5-phospho-beta-D-ribosyl)-ATP + diphosphate = 5-phospho-alpha-D-ribose 1-diphosphate + ATP [RHEA:18473]
Step 2 of 9: phosphoribosyl-ATP diphosphatase (EC 3.6.1.31). Genes: hisE (HWN36_01030, A0A7K4HKX8)
  1-(5-phospho-beta-D-ribosyl)-ATP + H2O = 1-(5-phospho-beta-D-ribosyl)-5'-AMP + diphosphate + H(+) [RHEA:22828]
Step 3 of 9: phosphoribosyl-AMP cyclohydrolase (EC 3.5.4.19). Genes: hisI (HWN36_10210, A0A7K4HQW4)
  1-(5-phospho-beta-D-ribosyl)-5'-AMP + H2O = 1-(5-phospho-beta-D-ribosyl)-5-[(5-phospho-beta-D-ribosylamino)methylideneamino]imidazole-4-carboxamide [RHEA:20049]
Step 4 of 9: 1-(5-phosphoribosyl)-5-[(5-phosphoribosylamino)methylideneamino]imidazole-4-carboxamide isomerase (EC 5.3.1.16). Genes: hisA (HWN36_02770, A0A7K4HLV3)
  1-(5-phospho-beta-D-ribosyl)-5-[(5-phospho-beta-D-ribosylamino)methylideneamino]imidazole-4-carboxamide = 5-[(5-phospho-1-deoxy-D-ribulos-1-ylimino)methylamino]-1-(5-phospho-beta-D-ribosyl)imidazole-4-carboxamide [RHEA:15469]
Step 5 of 9: imidazole glycerol-phosphate synthase (EC 4.3.2.10). Genes: hisF (HWN36_04355, A0A7K4HMS8)
  5-[(5-phospho-1-deoxy-D-ribulos-1-ylimino)methylamino]-1-(5-phospho-beta-D-ribosyl)imidazole-4-carboxamide + L-glutamine = D-erythro-1-(imidazol-4-yl)glycerol 3-phosphate + 5-amino-1-(5-phospho-beta-D-ribosyl)imidazole-4-carboxamide + L-glutamate + H(+) [RHEA:24793]
Step 5 of 9: imidazole glycerol-phosphate synthase (EC 4.3.2.10); glutaminase (EC 3.5.1.2). Genes: hisH (HWN36_11065, A0A7K4HSH6)
  5-[(5-phospho-1-deoxy-D-ribulos-1-ylimino)methylamino]-1-(5-phospho-beta-D-ribosyl)imidazole-4-carboxamide + L-glutamine = D-erythro-1-(imidazol-4-yl)glycerol 3-phosphate + 5-amino-1-(5-phospho-beta-D-ribosyl)imidazole-4-carboxamide + L-glutamate + H(+) [RHEA:24793]
  L-glutamine + H2O = L-glutamate + NH4(+) [RHEA:15889]
Step 6 of 9: imidazoleglycerol-phosphate dehydratase (EC 4.2.1.19). Genes: hisB (HWN36_02775, A0A7K4HLV6)
  D-erythro-1-(imidazol-4-yl)glycerol 3-phosphate = 3-(imidazol-4-yl)-2-oxopropyl phosphate + H2O [RHEA:11040]
Step 7 of 9: histidinol-phosphate transaminase (EC 2.6.1.9). Genes: hisC (HWN36_09765, A0A7K4HQQ4)
  L-histidinol phosphate + 2-oxoglutarate = 3-(imidazol-4-yl)-2-oxopropyl phosphate + L-glutamate [RHEA:23744]
Step 9 of 9: histidinol dehydrogenase (EC 1.1.1.23). Genes: hisD (HWN36_09710, A0A7K4HQM5)
  L-histidinol + 2 NAD(+) + H2O = L-histidine + 2 NADH + 3 H(+) [RHEA:20641]

Pathway: L-histidine biosynthesis (amino-acid biosynthesis) in Methanofollis tationis.
